Organism: Ostreococcus lucimarinus
Source: MapMan bin assignment (Mercator4 X4, Ensembl Plants 39)

Genes assigned to this bin (1):
- OSTLU_86131 (predicted protein)

MapMan bin: RNA processing > RNA splicing > U2-type-intron-specific major spliceosome > U2 small nuclear ribonucleoprotein particle (snRNP) > splicing factor 3A complex > SF3A1 component
Identifier: 16.4.1.2.3.1
Parent bin: RNA processing > RNA splicing > U2-type-intron-specific major spliceosome > U2 small nuclear ribonucleoprotein particle (snRNP) > splicing factor 3A complex
